Organism: Thalassovita taeanensis. Proteins placed by automatic annotation (unreviewed entries).

Sub-pathway: L-alanine and anthranilate from L-kynurenine
Step 1 of 1: kynureninase (EC 3.7.1.3). Genes: kynU (SAMN04488092_106117, A0A1H9FJJ1)
  L-kynurenine + H2O = anthranilate + L-alanine + H(+) [RHEA:16813]
  3-hydroxy-L-kynurenine + H2O = 3-hydroxyanthranilate + L-alanine + H(+) [RHEA:25143]

Pathway: L-kynurenine degradation (amino-acid degradation) in Thalassovita taeanensis.
